RNA biosynthesis > transcriptional regulation > transcriptional repression
Solanum lycopersicum, MapMan bin assignment (MapMan store resource 539)

Identifier: 15.5.51
Parent bin: RNA biosynthesis > transcriptional regulation
Child terms with annotated genes: RNA biosynthesis > transcriptional regulation > transcriptional repression > transcriptional co-repressor (TPL/TPR) (5); RNA biosynthesis > transcriptional regulation > transcriptional repression > transcriptional co-repressor (ECAP) (1); RNA biosynthesis > transcriptional regulation > transcriptional repression > transcriptional co-repressor (AFP/NINJA) (23); RNA biosynthesis > transcriptional regulation > transcriptional repression > transcriptional repressor (TIE/SPL) (4); RNA biosynthesis > transcriptional regulation > transcriptional repression > transcriptional repressor (NF-X1) (2); RNA biosynthesis > transcriptional regulation > transcriptional repression > LEUNIG-SEUSS repressor complex (11); RNA biosynthesis > transcriptional regulation > transcriptional repression > PPD-KIX repressor complex (4); RNA biosynthesis > transcriptional regulation > transcriptional repression > transcriptional repressor (AITR) (3)

RNA biosynthesis > transcriptional regulation > transcriptional repression > transcriptional co-repressor (TPL/TPR) (5):
- LOC101244499 (topless-related protein 4-like)
- LOC101252765 (protein TOPLESS)
- LOC101248902 (protein TOPLESS-RELATED PROTEIN 2-like)
- LOC101250003 (topless-related protein 4)
- LOC101262960 (topless-related protein 3)

RNA biosynthesis > transcriptional regulation > transcriptional repression > transcriptional co-repressor (ECAP) (1):
Solyc07g053440

RNA biosynthesis > transcriptional regulation > transcriptional repression > transcriptional co-repressor (AFP/NINJA) (23):
Solyc02g032140 Solyc02g066850 Solyc02g030620 Solyc02g066905 Solyc02g030637 LOC101247273 LOC104646064 Solyc02g066855 Solyc02g030650 Solyc02g150115 LOC101259390 Solyc06g083290 LOC101266219 LOC138342082 Solyc02g030630 Solyc02g066900 Solyc02g032690 Solyc05g012210 Solyc02g030610 LOC101268860 Solyc02g032720 Solyc02g030633 Solyc02g066857

RNA biosynthesis > transcriptional regulation > transcriptional repression > transcriptional repressor (TIE/SPL) (4):
Solyc07g018370, Solyc07g062685, Solyc07g063670, Solyc12g007240

RNA biosynthesis > transcriptional regulation > transcriptional repression > transcriptional repressor (NF-X1) (2):
Solyc03g118420 LOC101253595

RNA biosynthesis > transcriptional regulation > transcriptional repression > LEUNIG-SEUSS repressor complex (11):
LOC101255055, LOC109119168, LUG1, LUG2, LUG3, SEU1, SEU4, Solyc03g026190, Solyc05g026480, Solyc06g059750, Solyc08g006910

RNA biosynthesis > transcriptional regulation > transcriptional repression > PPD-KIX repressor complex (4):
LOC101265858, LOC101259854, Solyc07g008100, LOC101252800

RNA biosynthesis > transcriptional regulation > transcriptional repression > transcriptional repressor (AITR) (3):
- LOC101256871 (uncharacterized LOC101256871)
- LOC101267981 (uncharacterized LOC101267981)
- LOC104645665 (uncharacterized LOC104645665)
